# Immt
Organism: Mus musculus (translated from human by orthology)
Evidence: text mining, prediction, high-throughput screens or automatic expansion of pathway diagrams; not curated as such by hand
Identifier: Q8CAQ8
Protein name: MICOS complex subunit Mic60

Text-mined or predicted regulation:
- Hif1a (Hypoxia-inducible factor 1-alpha) regulates transcription of Immt [PAZAR, DoRothEA confidence D; PMID 21447827]
- Transcription factors without a cited paper, each regulates transcription of Immt: Cebpa, Ctcf, E2f1, E2f4, Esr1, Ets1, Fos, Hnf4a, Mitf, Prdm14, Sox2, Stat1 [PAZAR, DoRothEA confidence D]; Irf2, Nfyb, Nr2c2, Tgif2 [ReMap, DoRothEA confidence D]; Tal1 [ENCODE-proximal]